A KEGG organism pathway
Organism: Enterobacter cloacae ECNIH5 (Prokaryotes > Bacteria > Enterobacteria > Enterobacter)
Projected from a reference pathway through KEGG orthologs, so not all of it need apply to this organism.

[Reactions]
  O-1-Alk-1-enyl-2-acyl-sn-glycero-3-phosphoethanolamine => 1-(1-Alkenyl)-sn-glycero-3-phosphoethanolamine. O-1-Alk-1-enyl-2-acyl-sn-glycero-3-phosphoethanolamine + H2O <=> 1-(1-Alkenyl)-sn-glycero-3-phosphoethanolamine + Carboxylate (R07379, EC 3.1.1.4). Catalysed by phospholipase A1/A2: ECNIH5_01135.
  1-Radyl-2-acyl-sn-glycero-3-phosphocholine => 1-Organyl-2-lyso-sn-glycero-3-phosphocholine. 1-Radyl-2-acyl-sn-glycero-3-phosphocholine + H2O <=> 1-Organyl-2-lyso-sn-glycero-3-phosphocholine + Carboxylate (R07387, EC 3.1.1.4). Catalysed by phospholipase A1/A2: ECNIH5_01135.

[Compounds on the reference map, across all species]
sn-Glycero-3-phosphocholine; Plasmenylcholine; sn-Glycero-3-phosphoethanolamine; 2-Acetyl-1-alkyl-sn-glycero-3-phosphate; 1-Alkyl-sn-glycerol; 1-Alkyl-2-acylglycerol; Acylglycerone phosphate; 1-Alkenyl-2-acylglycerol; O-Alkylglycerone phosphate; 1-Alkyl-2-acetyl-sn-glycerol; 1-Alkyl-sn-glycero-3-phosphate; 1-Organyl-2-lyso-sn-glycero-3-phosphocholine; 1-O-Alkyl-2-acetyl-3-acyl-sn-glycerol; 1-Alkyl-2-acylglycerophosphoethanolamine; 1-(1-Alkenyl)-sn-glycero-3-phosphocholine; 2-Acetyl-1-alkyl-sn-glycero-3-phosphocholine; 1-(1-Alkenyl)-sn-glycero-3-phosphoethanolamine; O-1-Alk-1-enyl-2-acyl-sn-glycero-3-phosphoethanolamine; 1-Radyl-2-acyl-sn-glycero-3-phosphocholine; 2-Acyl-1-alkyl-sn-glycero-3-phosphate; 1-(1-Alkenyl)-sn-glycerol; 1-(1-Alkenyl)-sn-glycero-3-phosphate; 2-Acyl-1-(1-alkenyl)-sn-glycero-3-phosphate; Seminolipid; Galactosyl-1-alkyl-2-acylglycerol

The pathway described above: Ether lipid metabolism - Enterobacter cloacae ECNIH5
KEGG pathway ecli00565
Class: Metabolism > Lipid metabolism

[Related pathways]
  Glycerophospholipid metabolism
